Propanoate degradation in Actinoplanes xinjiangensis

Class: Organic acid metabolism. Proteins placed by automatic annotation (unreviewed entries).

Member: aconitate hydratase (EC 4.2.1.3). Genes: BC793_13730 (A0A316EJU3)
  citrate = D-threo-isocitrate [RHEA:10336]
Member: 3-isopropylmalate dehydratase (EC 4.2.1.33). Genes: leuC (BC793_103276, A0A316FNR3)
  (2R,3S)-3-isopropylmalate = (2S)-2-isopropylmalate [RHEA:32287]
